EMBL GEMs Ornithobacterium rhinotracheale DSM 15997: Fatty acid synthesis
Organism: Ornithobacterium rhinotracheale DSM 15997
3 reactions and 2 genes.
The model file names no subsystems; reactions are grouped by the subsystem or pathway that their identifiers have in BiGG, VMH, KEGG or MetaCyc, so a group may be only a fragment of its pathway.

1. B-ketoacyl synthetase (octadecanoate), EC 2.3.1.41
   Acetyl-CoA + 23 H+ + 8 Malonyl-CoA + 16 NADPH → 8 CO2 + 9 CoA + 7 H2O + 16 NADP+ + Octadecanoate (n-C18:0)  (cytosol)
   Genes: ORNRH_RS01805 [WP_014790201_1] and fabF [WP_014791020_1]

2. B-ketoacyl synthetase (n-C18:1)
   Acetyl-CoA + 22 H+ + 8 Malonyl-CoA + 15 NADPH → 8 CO2 + 9 CoA + 7 H2O + 15 NADP+ + Octadecenoate (n-C18:1)  (cytosol)
   Genes: ORNRH_RS01805 [WP_014790201_1] and fabF [WP_014791020_1]

3. B-ketoacyl synthetase (n-C16:1)
   Acetyl-CoA + 19 H+ + 7 Malonyl-CoA + 13 NADPH → 7 CO2 + 8 CoA + 6 H2O + Hexadecenoate (n-C16:1) + 13 NADP+  (cytosol)
   Genes: ORNRH_RS01805 [WP_014790201_1] and fabF [WP_014791020_1]

Genes: ORNRH_RS01805, fabF